One subsystem of phaeogem Halopteris paniculata, a genome-scale metabolic model of Halopteris paniculata: 3 reactions and 2 genes.

reaction | equation | compartment | EC | gene rule | PMID
GalT | UDP-α-D-galactose + an N-acetyl-β-D-glucosaminyl-R => UDP + a type 2 histo-blood group antigen precursor disaccharide + H+ | cytosol | - | (H_paniculata_contig7596_15587_1) or (H_paniculata_contig106_390_1) | -
RXN-15276 | UDP-α-D-galactose + an N-acetyl-β-D-glucosaminyl-(1,3)-β-D-galactosyl-(1,4)-N-acetyl-β-D-glucosaminyl-R => an i antigen + H+ + UDP | cytosol | - | (H_paniculata_contig7596_15587_1) or (H_paniculata_contig106_390_1) | -
RXN-15278 | UDP-α-D-galactose + a β-D-Gal-(1→4)-β-D-GlcNAc-(1→3)-[β-D-GlcNAc-(1→6)]-β-D-Gal-(1→4)-β-D-GlcNAc-R => an I antigen + H+ + UDP | cytosol | - | (H_paniculata_contig7596_15587_1) or (H_paniculata_contig106_390_1) | -

Genes: H_paniculata_contig7596_15587_1, H_paniculata_contig106_390_1

Subsystem: i antigen and I antigen biosynthesis